Cofactor and Prosthetic Group Biosynthesis in Caldicoprobacter oshimai DSM 21659
Subsystem of EMBL GEMs Caldicoprobacter oshimai DSM 21659, a genome-scale metabolic model of Caldicoprobacter oshimai DSM 21659. It holds 76 reactions and 49 genes.
The model file names no subsystems; reactions are grouped by the subsystem or pathway that their identifiers have in BiGG, VMH, KEGG or MetaCyc, so a group may be only a fragment of its pathway.

- 4-amino-4-deoxychorismate => 4-Aminobenzoate + H+ + Pyruvate in the cytosol. 4-aminobenzoate synthase (EC 4.1.3.38), encoded by WP_025746467.1.
- Glyceraldehyde 3-phosphate + H+ + Pyruvate => CO2 + 1-deoxy-D-xylulose 5-phosphate in the cytosol. 1-deoxy-D-xylulose 5-phosphate synthase (EC 2.2.1.7), encoded by WP_025746511.1.
- 1-deoxy-D-xylulose 5-phosphate + H+ + NADPH => 2-C-methyl-D-erythritol 4-phosphate + NADP+ in the cytosol. 1-deoxy-D-xylulose reductoisomerase (EC 1.1.1.267), encoded by WP_035145906.1.
- 2-C-methyl-D-erythritol 4-phosphate + CTP + H+ => 4-(cytidine 5'-diphospho)-2-C-methyl-D-erythritol + Diphosphate in the cytosol. 2-C-methyl-D-erythritol 4-phosphate cytidylyltransferase (EC 2.7.7.60), encoded by WP_025747315.1 or WP_025748547.1.
- 4-(cytidine 5'-diphospho)-2-C-methyl-D-erythritol + ATP => 2-phospho-4-(cytidine 5'-diphospho)-2-C-methyl-D-erythritol + ADP + H+ in the cytosol. 4-(cytidine 5'-diphospho)-2-C-methyl-D-erythritol kinase (EC 2.7.1.148), encoded by WP_025748199.1.
- 2-phospho-4-(cytidine 5'-diphospho)-2-C-methyl-D-erythritol => 2-C-methyl-D-erythritol 2,4-cyclodiphosphate + CMP in the cytosol. 2-C-methyl-D-erythritol 2,4-cyclodiphosphate synthase (EC 4.6.1.12), encoded by WP_025748546.1.
- 2-C-methyl-D-erythritol 2,4-cyclodiphosphate + NADH => 1-hydroxy-2-methyl-2-(E)-butenyl 4-diphosphate + H2O + NAD+ in the cytosol. 2C-methyl-D-erythritol 2,4 cyclodiphosphate dehydratase, encoded by WP_025746626.1.
- H+ + 1-hydroxy-2-methyl-2-(E)-butenyl 4-diphosphate + NADH => Dimethylallyl diphosphate + H2O + NAD+ in the cytosol. 1-hydroxy-2-methyl-2-(E)-butenyl 4-diphosphate reductase (dmpp) (EC 1.17.1.2), encoded by WP_084054591.1.
- Dimethylallyl diphosphate + Isopentenyl diphosphate => Geranyl diphosphate + Diphosphate in the cytosol. Dimethylallyltranstransferase (EC 2.5.1.1), encoded by WP_025746507.1 or WP_051456374.1.
- Geranyl diphosphate + Isopentenyl diphosphate => Farnesyl diphosphate + Diphosphate in the cytosol. Geranyltranstransferase (EC 2.5.1.10), encoded by WP_025746507.1 or WP_051456374.1.
- Farnesyl diphosphate + 5 Isopentenyl diphosphate => All-trans-Octaprenyl diphosphate + 5 Diphosphate in the cytosol. Octaprenyl pyrophosphate synthase (EC 2.5.1.90), encoded by WP_051456374.1.
- 1,4-Dihydroxy-2-naphthoate + H+ + All-trans-Octaprenyl diphosphate => 2-Demethylmenaquinol 8 + CO2 + Diphosphate in the cytosol. 1,4-dihydroxy-2-naphthoate octaprenyltransferase (EC 2.5.1.74), encoded by WP_025748695.1.
- 2-Demethylmenaquinol 8 + S-Adenosyl-L-methionine => S-Adenosyl-L-homocysteine + H+ + Menaquinol 8 in the cytosol. S-adenosylmethione:2-demthylmenaquinole methyltransferase (menaquinone 8) (EC 2.1.1.163), encoded by WP_025748350.1.
- Farnesyl diphosphate + 8 Isopentenyl diphosphate => 8 Diphosphate + Undecaprenyl diphosphate in the cytosol. Undecaprenyl diphosphate synthase (EC 2.5.1, 2.5.1.31, 2.5.1.), encoded by WP_025746623.1.
- H+ + 1-hydroxy-2-methyl-2-(E)-butenyl 4-diphosphate + NADH => H2O + Isopentenyl diphosphate + NAD+ in the cytosol. 1-hydroxy-2-methyl-2-(E)-butenyl 4-diphosphate reductase (ipdp) (EC 1.17.1.2), encoded by WP_084054591.1.
- 1-deoxy-D-xylulose 5-phosphate + NAD+ + O-Phospho-4-hydroxy-L-threonine => CO2 + H+ + 2 H2O + NADH + Pyridoxine 5'-phosphate + Phosphate in the cytosol. Pyridoxine 5'-phosphate synthase, no gene assigned.
- O2 + Pyridoxine 5'-phosphate => Hydrogen peroxide + Pyridoxal 5'-phosphate in the cytosol. Pyridoxine 5'-phosphate oxidase (EC 1.4.3.5), encoded by WP_084054700.1.
- D-Alanine + Pyridoxal 5'-phosphate => Pyridoxamine 5'-phosphate + Pyruvate in the cytosol. D-alanine transaminase, encoded by WP_025747666.1.
- H2O + Pyridoxamine 5'-phosphate => Phosphate + Pyridoxamine in the cytosol. Hypothetical enyme (EC 3.1.3.74), encoded by WP_025748484.1.
- H2O + O2 + Pyridoxamine 5'-phosphate => Hydrogen peroxide + Ammonium + Pyridoxal 5'-phosphate in the cytosol. Pyridoxamine 5'-phosphate oxidase (EC 1.4.3.5), encoded by WP_084054700.1.
- L-Alanine + Pyridoxal 5'-phosphate => Pyridoxamine 5'-phosphate + Pyruvate in the cytosol. Alanine transaminase, encoded by WP_025747666.1.
- H2O + Pyridoxal 5'-phosphate => Phosphate + Pyridoxal in the cytosol. Pyridoxal 5-phosphate phosphatase (EC 3.1.3.74), encoded by WP_025748484.1 or WP_035146269.1.
- ATP + Pyridoxal => ADP + H+ + Pyridoxal 5'-phosphate in the cytosol. Pyridoxal kinase (EC 2.7.1.35), no gene assigned.
- H2O + Pyridoxine 5'-phosphate => Phosphate + Pyridoxine in the cytosol. Pyridoxine 5-phosphate phosphatase (EC 3.1.3.74), encoded by WP_025748484.1.
- ATP + L-Cysteine + 1-deoxy-D-xylulose 5-phosphate + L-Tyrosine => 4-Methyl-5-(2-phosphoethyl)-thiazole + L-Alanine + AMP + CO2 + H+ + H2O + Diphosphate + 4-Hydroxy-benzyl alcohol in the cytosol. Thiazole phosphate synthesis, encoded by WP_025746812.1 or WP_025747625.1 or (WP_025746894.1 and WP_025747628.1).
- 2-Methyl-4-amino-5-hydroxymethylpyrimidine diphosphate + 4-Methyl-5-(2-phosphoethyl)-thiazole + H+ => Diphosphate + Thiamin monophosphate in the cytosol. Thiamine-phosphate diphosphorylase (EC 2.5.1.3), encoded by WP_035146625.1.
- ATP + Thiamin monophosphate => ADP + Thiamine diphosphate in the cytosol. Thiamine-phosphate kinase (EC 2.7.4.16), no gene assigned.
- ATP + Dehydroglycine + 1-deoxy-D-xylulose 5-phosphate + H+ + IscS with bound sulfur + NADPH => 4-Methyl-5-(2-phosphoethyl)-thiazole + AMP + CO2 + 2 H2O + IscS sulfur acceptor protein + NADP+ + Diphosphate in the cytosol. Thiazole phosphate synthesis, no gene assigned.
- L-Cysteine + IscS sulfur acceptor protein => L-Alanine + IscS with bound sulfur in the cytosol. ISC Cysteine desulfuration, encoded by WP_025746895.1 or WP_025747663.1.
- [2Fe-1S] desulfurated iron-sulfur cluster + IscS with bound sulfur + IscU scaffold protein => 4 H+ + IscS sulfur acceptor protein + IscU with bound [2Fe-2S] cluster in the cytosol. ISC [2Fe-2S] regeneration, encoded by (WP_025746895.1 and WP_025747662.1) or (WP_025747662.1 and WP_025747663.1).
- FADH2 + 2 Fe2+ + 2 IscS with bound sulfur + IscU with bound [2Fe-2S] cluster => FAD + 6 H+ + 2 IscS sulfur acceptor protein + IscU with two bound [2Fe-2S] clusters in the cytosol. ISC [2Fe-2S] Synthesis II, encoded by WP_025747662.1 and WP_025747663.1.
- FADH2 + 2 H+ + IscU with two bound [2Fe-2S] clusters => FAD + IscU with bound [4Fe-4S] cluster in the cytosol. ISC [4Fe-4S] Reduction, encoded by WP_025747662.1 or (WP_025747662.1 and WP_025747663.1).
- 4 H+ + IscU with bound [4Fe-4S] cluster => [4Fe-4S] iron-sulfur cluster + IscU scaffold protein in the cytosol. ISC [4Fe-4S] Transfer, encoded by WP_025747662.1 and WP_025747663.1.
- [4Fe-4S] iron-sulfur cluster + 2 S-Adenosyl-L-methionine + H+ + NAD+ + Octanoate (protein bound) => [2Fe-2S] iron-sulfur cluster + 2 5'-Deoxyadenosine + 2 Fe2+ + Lipoate (protein bound) + 2 L-Methionine + NADH in the cytosol. Lipoate synthase, no gene assigned.
- [2Fe-2S] iron-sulfur cluster + S-Adenosyl-L-methionine + Dethiobiotin => [2Fe-1S] desulfurated iron-sulfur cluster + Biotin + 5'-Deoxyadenosine + H+ + L-Methionine in the cytosol. Biotin synthase, no gene assigned.
- Dethiobiotin + 2 Sulfur <=> Biotin + Hydrogen sulfide in the cytosol. Biotin synthase (EC 2.8.1.6), encoded by WP_025746811.1.
- 5'-Deoxyadenosine + H2O => 5'-deoxyribose + Adenine in the cytosol. 5'-deoxyadenosine nuclosidase, no gene assigned.
- 4 H+ + IscU with bound [2Fe-2S] cluster => [2Fe-2S] iron-sulfur cluster + IscU scaffold protein in the cytosol. ISC [2Fe-2S] Transfer, encoded by WP_025747662.1 and WP_025747663.1.
- 5-amino-1-(5-phospho-D-ribosyl)imidazole + H2O + NAD+ => 4-Amino-2-methyl-5-phosphomethylpyrimidine + 2 Formate + 3 H+ + NADH in the cytosol. 4-amino-2-methyl-5-phosphomethylpyrimidine synthetase, encoded by WP_025747630.1.
- 4-Amino-2-methyl-5-phosphomethylpyrimidine + ATP => 2-Methyl-4-amino-5-hydroxymethylpyrimidine diphosphate + ADP in the cytosol. Phosphomethylpyrimidine kinase (EC 2.7.4.7), no gene assigned.
- L-Aspartate + H+ => Beta-Alanine + CO2 in the cytosol. Aspartate 1-decarboxylase (EC 4.1.1.15), no gene assigned.
- Beta-Alanine + ATP + (R)-Pantoate => AMP + H+ + (R)-Pantothenate + Diphosphate in the cytosol. Pantothenate synthase (EC 6.3.2.1), no gene assigned.
- ATP + (R)-Pantothenate => D-4'-Phosphopantothenate + ADP + H+ in the cytosol. Pantothenate kinase (EC 2.7.1.33), encoded by WP_025747631.1.
- D-4'-Phosphopantothenate + CTP + L-Cysteine => N-((R)-4-Phosphopantothenoyl)-L-cysteine + CMP + H+ + Diphosphate in the cytosol. Phosphopantothenate-cysteine ligase (EC 6.3.2.5), encoded by WP_025747065.1.
- N-((R)-4-Phosphopantothenoyl)-L-cysteine + H+ => CO2 + Pantetheine 4'-phosphate in the cytosol. Phosphopantothenoylcysteine decarboxylase (EC 4.1.1.36), encoded by WP_025747065.1.
- ATP + H+ + Pantetheine 4'-phosphate => Dephospho-CoA + Diphosphate in the cytosol. Pantetheine-phosphate adenylyltransferase (EC 2.7.7.3), encoded by WP_025747049.1.
- ATP + Dephospho-CoA => ADP + CoA + H+ in the cytosol. Dephospho-CoA kinase (EC 2.7.1.24), encoded by WP_025747566.1.
- ATP + Dihydropteroate + L-Glutamate => ADP + 7,8-Dihydrofolate + H+ + Phosphate in the cytosol. Dihydrofolate synthase (EC 6.3.2.17), encoded by WP_025747383.1.
- 7,8-Dihydrofolate + H+ + NADPH <=> NADP+ + 5,6,7,8-Tetrahydrofolate in the cytosol. Dihydrofolate reductase (EC 1.5.1.3), no gene assigned.
- H+ + O-Succinylbenzoyl-CoA => 1,4-dihydroxy-2-napthoyl-CoA + H2O in the cytosol. 1,4-dihydroxy-2-napthoyl-CoA synthase, no gene assigned.
- 1,4-dihydroxy-2-napthoyl-CoA + H2O => CoA + 1,4-Dihydroxy-2-naphthoate + H+ in the cytosol. 1,4-dihydroxy-2-napthoyl-CoA thioesterase, encoded by WP_025746749.1.
- D-Erythrose 4-phosphate + H2O + NAD+ <=> 4-Phospho-D-erythronate + 2 H+ + NADH in the cytosol. Erythrose 4-phosphate dehydrogenase (EC 1.2.1.72), encoded by WP_025747856.1.
- 4-Phospho-D-erythronate + NAD+ <=> H+ + NADH + 2-Oxo-3-hydroxy-4-phosphobutanoate in the cytosol. Erythronate 4-phosphate (4per) dehydrogenase (EC 1.1.1.290), no gene assigned.
- L-Glutamate + 2-Oxo-3-hydroxy-4-phosphobutanoate <=> 2-Oxoglutarate + O-Phospho-4-hydroxy-L-threonine in the cytosol. O-Phospho-4-hydroxy-L-threonine:2-oxoglutarate aminotransferase (EC 2.6.1.52), no gene assigned.
- H2O + O-Phospho-4-hydroxy-L-threonine => 4-Hydroxy-L-threonine + Phosphate in the cytosol. 4-Hydroxy-L-threonine synthase (EC 4.2.3.1), encoded by WP_025748495.1.
- 4-Hydroxy-L-threonine + ATP => ADP + H+ + O-Phospho-4-hydroxy-L-threonine in the cytosol. 4-Hydroxy-L-threonine kinase (EC 2.7.1), no gene assigned.
- ATP + GDP => AMP + H+ + Guanosine 3',5'-bis(diphosphate) in the cytosol. GDP diphosphokinase (EC 2.7.6.5), encoded by WP_035146636.1.
- H2O + Guanosine 3',5'-bis(diphosphate) => GDP + Diphosphate in the cytosol. Guanosine-3',5'-bis(diphosphate) 3'-diphosphatase (EC 3.1.7.2), no gene assigned.
- GTP + H2O => 2-Amino-4-hydroxy-6-(erythro-1,2,3-trihydroxypropyl)dihydropteridine triphosphate + Formate + H+ in the cytosol. GTP cyclohydrolase I (EC 3.5.4.16), encoded by WP_025747655.1.
- 2-Amino-4-hydroxy-6-(erythro-1,2,3-trihydroxypropyl)dihydropteridine triphosphate + H2O => Dihydroneopterin monophosphate + H+ + Diphosphate in the cytosol. Dihydroneopterin triphosphate pyrophosphatase (EC 3.6.1.67), encoded by WP_025747435.1 or WP_025747998.1 or WP_025748397.1.
- Dihydroneopterin monophosphate + H2O => Dihydroneopterin + Phosphate in the cytosol. Dihydroneopterin monophosphate dephosphorylase (EC 3.6.1.-), encoded by WP_025747435.1 or WP_025748397.1.
- ATP + GTP => AMP + Guanosine 3'-diphosphate 5'-triphosphate + H+ in the cytosol. GTP diphosphokinase (EC 2.7.6.5), encoded by WP_035146636.1.
- Guanosine 3'-diphosphate 5'-triphosphate + H2O => GTP + Diphosphate in the cytosol. Guanosine 3'-diphosphate 5'-triphosphate 3'-diphosphatase (EC 3.1.7.2), no gene assigned.
- 4-Amino-5-hydroxymethyl-2-methylpyrimidine + ATP => 4-Amino-2-methyl-5-phosphomethylpyrimidine + ADP + H+ in the cytosol. Hydroxymethylpyrimidine kinase (ATP) (EC 2.7.1.49), no gene assigned.
- ATP + Lipoate => Lipoyl-AMP + Diphosphate in the cytosol. Lipoate-ATP adenylate transferase (EC 2.7.7.63), encoded by WP_025746554.1.
- Lipoyl-AMP => AMP + Lipoate (protein bound) in the cytosol. Lipoyl-adenylate protein ligase, encoded by WP_025746554.1.
- 3-Methyl-2-oxobutanoate + H2O + 5,10-Methylenetetrahydrofolate => 2-Dehydropantoate + 5,6,7,8-Tetrahydrofolate in the cytosol. 3-methyl-2-oxobutanoate hydroxymethyltransferase (EC 2.1.2.11), no gene assigned.
- 2-Dehydropantoate + H+ + NADPH => NADP+ + (R)-Pantoate in the cytosol. 2-dehydropantoate 2-reductase (EC 1.1.1.169), encoded by WP_025748725.1.
- H2O + NAD+ => AMP + 2 H+ + NMN in the cytosol. NAD diphosphatase (EC 3.6.1.9), encoded by WP_025747075.1.
- ATP + NAD+ => ADP + H+ + NADP+ in the cytosol. NAD kinase (EC 2.7.1.23), encoded by WP_084054585.1.
- ATP + Deamino-NAD+ + Ammonium => AMP + H+ + NAD+ + Diphosphate in the cytosol. NAD synthase (nh3) (EC 6.3.1.5), encoded by WP_025747810.1.
- H2O + Nicotinamide => Nicotinate + Ammonium in the cytosol. Nicotinamidase (EC 3.5.1.19), encoded by WP_051456321.1.
- ATP + H+ + Octanoate (n-C8:0) => AMP + Octanoate (protein bound) + Diphosphate in the cytosol. Octanoate non-lipoylated apo domain ligase, encoded by WP_025746554.1.
- ATP + Riboflavin => ADP + FMN + H+ in the cytosol. Riboflavin kinase (EC 2.7.1.26), encoded by WP_025746637.1.
- ATP + FMN + H+ => FAD + Diphosphate in the cytosol. FMN adenylyltransferase (EC 2.7.7.2), encoded by WP_025746637.1.
- S-Adenosyl-L-methionine + NADPH + L-Tyrosine => P-Cresol + 5'-Deoxyadenosine + Dehydroglycine + H+ + L-Methionine + NADP+ in the cytosol. Tyrosine lyase (EC 4.1.99.19), encoded by WP_025747626.1.